# Pantothenate and CoA biosynthesis - Roseimaritima ulvae
KEGG pathway rul00770
Organism: Roseimaritima ulvae (Prokaryotes > Bacteria > Planctomycetota > Roseimaritima)
Projected from a reference pathway through KEGG orthologs, so not all of it need apply to this organism.
Class: Metabolism > Metabolism of cofactors and vitamins

## Pantothenate biosynthesis, valine/L-aspartate => pantothenate (module M00119, complete in this genome)
(1) L-Valine <=> 3-Methyl-2-oxobutanoic acid. L-Valine + 2-Oxoglutarate <=> 3-Methyl-2-oxobutanoic acid + L-Glutamate (R01214, EC 2.6.1.42). Catalysed by branched-chain amino acid aminotransferase: dat (UC8_23430), ilvE (UC8_37720).
(2) 3-Methyl-2-oxobutanoic acid => 2-Dehydropantoate. 5,10-Methylenetetrahydrofolate + 3-Methyl-2-oxobutanoic acid + H2O <=> Tetrahydrofolate + 2-Dehydropantoate (R01226, EC 2.1.2.11). Catalysed by 3-methyl-2-oxobutanoate hydroxymethyltransferase: panB (UC8_02380).
(3) 2-Dehydropantoate <=> (R)-Pantoate. (R)-Pantoate + NADP+ <=> 2-Dehydropantoate + NADPH + H+ (R02472, EC 1.1.1.169). Catalysed by 2-dehydropantoate 2-reductase: panE (UC8_36550).
(4) New starting compound: L-Aspartate => beta-Alanine. L-Aspartate <=> beta-Alanine + CO2 (R00489, EC 4.1.1.11). Catalysed by aspartate 1-decarboxylase: panD (UC8_03590).
(5) (R)-Pantoate + beta-Alanine => Pantothenate. ATP + (R)-Pantoate + beta-Alanine <=> AMP + Diphosphate + Pantothenate (R02473, EC 6.3.2.1). Catalysed by pantoate--beta-alanine ligase: panC (UC8_30110).

## Coenzyme A biosynthesis, pantothenate => CoA (module M00120, partly present)
(1) Pantothenate => D-4'-Phosphopantothenate. ATP + Pantothenate <=> ADP + D-4'-Phosphopantothenate (R03018, EC 2.7.1.33). Catalysed by type III pantothenate kinase: coaX (UC8_47480).
(2) D-4'-Phosphopantothenate => (R)-4'-Phosphopantothenoyl-L-cysteine. Reaction R04230 or R04231. No gene is listed for this step.
(3) (R)-4'-Phosphopantothenoyl-L-cysteine => Pantetheine 4'-phosphate. Reaction R03269. No gene is listed for this step.
(4) Pantetheine 4'-phosphate <=> Dephospho-CoA. ATP + Pantetheine 4'-phosphate <=> Diphosphate + Dephospho-CoA (R03035, EC 2.7.7.3). Catalysed by pantetheine-phosphate adenylyltransferase: coaD (UC8_43960).
(5) Dephospho-CoA => CoA. ATP + Dephospho-CoA <=> ADP + CoA (R00130, EC 2.7.1.24). Catalysed by dephospho-CoA kinase: coaE (UC8_15940).

## Further reactions
* 3-Aminopropanal => beta-Alanine. 3-Aminopropanal + NAD+ + H2O <=> beta-Alanine + NADH + H+ (R00904, EC 1.2.1.3). Catalysed by aldehyde dehydrogenase (NAD+): puuC (UC8_41200), betB (UC8_08350).
* CoA + Apo-[acyl-carrier protein] => Acyl-carrier protein + Adenosine 3',5'-bisphosphate. CoA + Apo-[acyl-carrier protein] <=> Adenosine 3',5'-bisphosphate + Acyl-carrier protein (R01625, EC 2.7.8.7, 2.7.8.-). Catalysed by holo-[acyl-carrier protein] synthase: acpS (UC8_32180); 4'-phosphopantetheinyl transferase: sfp (UC8_35170).
* Pyruvate => (S)-2-Acetolactate. (S)-2-Acetolactate + CO2 <=> 2 Pyruvate (R00226, EC 2.2.1.6). Catalysed by acetolactate synthase I/II/III large subunit: ilvB_1 (UC8_38420), ilvB_2 (UC8_43460); acetolactate synthase I/III small subunit: ilvH (UC8_16860).
* (S)-2-Acetolactate => (R)-2,3-Dihydroxy-3-methylbutanoate. (R)-2,3-Dihydroxy-3-methylbutanoate + NADP+ <=> (S)-2-Acetolactate + NADPH + H+ (R04439, EC 1.1.1.86). Catalysed by ketol-acid reductoisomerase: ilvC (UC8_16850).
* (R)-2,3-Dihydroxy-3-methylbutanoate => 3-Methyl-2-oxobutanoic acid. (R)-2,3-Dihydroxy-3-methylbutanoate <=> 3-Methyl-2-oxobutanoic acid + H2O (R04441, EC 4.2.1.9). Catalysed by dihydroxy-acid dehydratase: ilvD_2 (UC8_53310).
* 3-Ureidopropionate => beta-Alanine. 3-Ureidopropionate + H2O <=> beta-Alanine + CO2 + Ammonia (R00905, EC 3.5.1.6). Catalysed by beta-ureidopropionase / N-carbamoyl-L-amino-acid hydrolase: hyuC (UC8_11710).
* Pantetheine => Pantetheine 4'-phosphate. ATP + Pantetheine <=> ADP + Pantetheine 4'-phosphate (R02971, EC 2.7.1.33). Catalysed by type III pantothenate kinase: coaX.
* N-((R)-Pantothenoyl)-L-cysteine => (R)-4'-Phosphopantothenoyl-L-cysteine. ATP + N-((R)-Pantothenoyl)-L-cysteine <=> ADP + (R)-4'-Phosphopantothenoyl-L-cysteine (R04391, EC 2.7.1.33). Catalysed by type III pantothenate kinase: coaX.

## Modules complete in this genome
* Valine/isoleucine biosynthesis, pyruvate => valine / 2-oxobutanoate => isoleucine (M00019)
* Pantothenate biosynthesis, valine/L-aspartate => pantothenate (M00119)
